A KEGG organism pathway
Organism: Corynebacterium accolens (Prokaryotes > Bacteria > Actinomycetota > Corynebacterium)
Genes are placed on KEGG's reference pathway by orthology. The organism may not use every step.

Reactions
  trans-3-Chloro-2-propene-1-ol => trans-3-Chloroallyl aldehyde. trans-3-Chloro-2-propene-1-ol + NAD+ <=> trans-3-Chloroallyl aldehyde + NADH + H+ (R05233, EC 1.1.1.1). Catalysed by alcohol dehydrogenase, propanol-preferring: adh (CACC_08540).
  cis-3-Chloro-2-propene-1-ol => cis-3-Chloroallyl aldehyde. cis-3-Chloro-2-propene-1-ol + NAD+ <=> cis-3-Chloroallyl aldehyde + NADH + H+ (R05234, EC 1.1.1.1). Catalysed by alcohol dehydrogenase, propanol-preferring: adh.

This pathway is Chloroalkane and chloroalkene degradation - Corynebacterium accolens.
KEGG pathway cacc00625
Class: Metabolism > Xenobiotics biodegradation and metabolism
